Multi-process regulation > TOR (Target Of Rapamycin) signalling
Actinidia chinensis, MapMan bin assignment (PLAZA 5.0)

Identifier: 27.10
Parent bin: Multi-process regulation
Child terms with annotated genes: Multi-process regulation > TOR (Target Of Rapamycin) signalling > TORC complex (6); Multi-process regulation > TOR (Target Of Rapamycin) signalling > TOR kinase substrates (9); Multi-process regulation > TOR (Target Of Rapamycin) signalling > protein kinase (YAK1) (2)

Multi-process regulation > TOR (Target Of Rapamycin) signalling > TORC complex (6):
Actinidia38567, Actinidia02446, Actinidia00351, Actinidia20781, Actinidia29053, Actinidia11535

Multi-process regulation > TOR (Target Of Rapamycin) signalling > TOR kinase substrates (9):
Actinidia19374, Actinidia36775, Actinidia08849, Actinidia16201, Actinidia37682, Actinidia32568, Actinidia17756, Actinidia36774, Actinidia11500

Multi-process regulation > TOR (Target Of Rapamycin) signalling > protein kinase (YAK1) (2):
Actinidia04555 Actinidia33805
